RNA degradation - Helcobacillus massiliensis
KEGG pathway hmm03018
Organism: Helcobacillus massiliensis (Prokaryotes > Bacteria > Actinomycetota > Helcobacillus)
Projected from a reference pathway through KEGG orthologs, so not all of it need apply to this organism.
Only part of this genome's gene assignments is listed here.
Class: Genetic Information Processing > Folding, sorting and degradation

The correct processing, quality control and turnover of cellular RNA molecules are critical to many aspects in the expression of genetic information. In eukaryotes, two major pathways of mRNA decay exist and both pathways are initiated by poly(A) shortening of the mRNA. In the 5' to 3' pathway, this is followed by decapping which then permits the 5' to 3' exonucleolytic degradation of transcripts. In the 3' to 5' pathway, the exosome, a large multisubunit complex, plays a key role. The exosome exists in archaeal cells, too. In bacteria, endoribonuclease E, a key enzyme involved in RNA decay and processing, organizes a protein complex called degradosome. RNase E or R interacts with the phosphate-dependent exoribonuclease polynucleotide phosphorylase, DEAD-box helicases, and additional factors in the RNA-degrading complex.

Genes
R3I40_01615: polyribonucleotide nucleotidyltransferase [K00962; EC 2.7.7.8]
R3I40_10300: CCA tRNA nucleotidyltransferase [K00970; EC 2.7.7.19]
eno (R3I40_05950): phosphopyruvate hydratase [K01689; EC 4.2.1.11]
rho (R3I40_03255): transcription termination factor Rho [K03628]
dnaK (R3I40_06500): molecular chaperone DnaK [K04043]
groL (R3I40_08240): chaperonin GroEL [K04077; EC 5.6.1.7]
groL (R3I40_08595): chaperonin GroEL [K04077; EC 5.6.1.7]
R3I40_04155: DEAD/DEAH box helicase [K05592; EC 5.6.2.7]
R3I40_03690: Rne/Rng family ribonuclease [K08300; EC 3.1.26.12]
R3I40_01655: ribonuclease J [K12574; EC 3.1.-.-]
ppk2 (R3I40_07735): polyphosphate kinase 2 [K22468; EC 2.7.4.34]
